Fatty acid beta-oxidation in Macaca mulatta

Class: Lipid metabolism. Proteins placed by automatic annotation (unreviewed entries).

Member: carnitine O-palmitoyltransferase (EC 2.3.1.21). Genes: CPT1B (F7DL58), CPT1A (G7NBU9)
  (R)-carnitine + hexadecanoyl-CoA = O-hexadecanoyl-(R)-carnitine + CoA [RHEA:12661]
Member: carnitine O-palmitoyltransferase (EC 2.3.1.21); carnitine O-octanoyltransferase (EC 2.3.1.137). Genes: CPT2 (H9FQ29)
  (R)-carnitine + hexadecanoyl-CoA = O-hexadecanoyl-(R)-carnitine + CoA [RHEA:12661]
  octanoyl-CoA + (R)-carnitine = O-octanoyl-(R)-carnitine + CoA [RHEA:17177]
  4,8-dimethylnonanoyl-CoA + (R)-carnitine = O-4,8-dimethylnonanoyl-(R)-carnitine + CoA [RHEA:44860]
  dodecanoyl-CoA + (R)-carnitine = O-dodecanoyl-R-carnitine + CoA [RHEA:40279]
  decanoyl-CoA + (R)-carnitine = O-decanoyl-(R)-carnitine + CoA [RHEA:44828]
  (R)-carnitine + octadecanoyl-CoA = O-octadecanoyl-(R)-carnitine + CoA [RHEA:44840]
  eicosanoyl-CoA + (R)-carnitine = O-eicosanoyl-(R)-carnitine + CoA [RHEA:44844]
  (5Z)-tetradecenoyl-CoA + (R)-carnitine = O-(5Z)-tetradecenoyl-(R)-carnitine + CoA [RHEA:44852]
  (R)-carnitine + (9Z)-octadecenoyl-CoA = O-(9Z)-octadecenoyl-(R)-carnitine + CoA [RHEA:44856]
  tetradecanoyl-CoA + (R)-carnitine = O-tetradecanoyl-(R)-carnitine + CoA [RHEA:44832]
  (9Z)-tetradecenoyl-CoA + (R)-carnitine = O-(9Z)-tetradecenoyl-(R)-carnitine + CoA [RHEA:44848]
Member: carnitine O-palmitoyltransferase (EC 2.3.1.21); carnitine O-octanoyltransferase (EC 2.3.1.137). Genes: CPT2 (F6SJN6)
  (R)-carnitine + hexadecanoyl-CoA = O-hexadecanoyl-(R)-carnitine + CoA [RHEA:12661]
  octanoyl-CoA + (R)-carnitine = O-octanoyl-(R)-carnitine + CoA [RHEA:17177]
  4,8-dimethylnonanoyl-CoA + (R)-carnitine = O-4,8-dimethylnonanoyl-(R)-carnitine + CoA [RHEA:44860]
  dodecanoyl-CoA + (R)-carnitine = O-dodecanoyl-R-carnitine + CoA [RHEA:40279]
  decanoyl-CoA + (R)-carnitine = O-decanoyl-(R)-carnitine + CoA [RHEA:44828]
  (R)-carnitine + octadecanoyl-CoA = O-octadecanoyl-(R)-carnitine + CoA [RHEA:44840]
  (9Z)-tetradecenoyl-CoA + (R)-carnitine = O-(9Z)-tetradecenoyl-(R)-carnitine + CoA [RHEA:44848]
  tetradecanoyl-CoA + (R)-carnitine = O-tetradecanoyl-(R)-carnitine + CoA [RHEA:44832]
  eicosanoyl-CoA + (R)-carnitine = O-eicosanoyl-(R)-carnitine + CoA [RHEA:44844]
  (R)-carnitine + (9Z)-octadecenoyl-CoA = O-(9Z)-octadecenoyl-(R)-carnitine + CoA [RHEA:44856]
  (5Z)-tetradecenoyl-CoA + (R)-carnitine = O-(5Z)-tetradecenoyl-(R)-carnitine + CoA [RHEA:44852]
Member: carnitine O-palmitoyltransferase (EC 2.3.1.21). Genes: CPT1C (A0A1D5R4E8)
  (R)-carnitine + hexadecanoyl-CoA = O-hexadecanoyl-(R)-carnitine + CoA [RHEA:12661]
  4,8-dimethylnonanoyl-CoA + (R)-carnitine = O-4,8-dimethylnonanoyl-(R)-carnitine + CoA [RHEA:44860]
Member: carnitine O-palmitoyltransferase (EC 2.3.1.21). Genes: CPT1A (F7GJ40)
  (R)-carnitine + hexadecanoyl-CoA = O-hexadecanoyl-(R)-carnitine + CoA [RHEA:12661]
  4,8-dimethylnonanoyl-CoA + (R)-carnitine = O-4,8-dimethylnonanoyl-(R)-carnitine + CoA [RHEA:44860]
  succinyl-CoA + L-lysyl-[protein] = N(6)-succinyl-L-lysyl-[protein] + CoA + H(+) [RHEA:16261]
Member: enoyl-CoA hydratase (EC 4.2.1.17); long-chain-3-hydroxyacyl-CoA dehydrogenase (EC 1.1.1.211). Genes: HADHA (I0FL67)
  a (3S)-3-hydroxyacyl-CoA = a (2E)-enoyl-CoA + H2O [RHEA:16105]
  a 4-saturated-(3S)-3-hydroxyacyl-CoA = a (3E)-enoyl-CoA + H2O [RHEA:20724]
  (3S)-hydroxyhexadecanoyl-CoA + NAD(+) = 3-oxohexadecanoyl-CoA + NADH + H(+) [RHEA:31159]
  (3S)-hydroxydecanoyl-CoA + NAD(+) = 3-oxodecanoyl-CoA + NADH + H(+) [RHEA:31187]
  (3S)-hydroxyoctanoyl-CoA + NAD(+) = 3-oxooctanoyl-CoA + NADH + H(+) [RHEA:31195]
  (3S)-hydroxyhexadecanoyl-CoA = (2E)-hexadecenoyl-CoA + H2O [RHEA:31163]
  (3S)-3-hydroxydodecanoyl-CoA + NAD(+) = 3-oxododecanoyl-CoA + NADH + H(+) [RHEA:31179]
  (3S)-hydroxyoctanoyl-CoA = (2E)-octenoyl-CoA + H2O [RHEA:31199]
  (3S)-hydroxytetradecanoyl-CoA + NAD(+) = 3-oxotetradecanoyl-CoA + NADH + H(+) [RHEA:31167]
  (3S)-3-hydroxydodecanoyl-CoA = (2E)-dodecenoyl-CoA + H2O [RHEA:31075]
  a long-chain (3S)-3-hydroxy fatty acyl-CoA + NAD(+) = a long-chain 3-oxo-fatty acyl-CoA + NADH + H(+) [RHEA:52656]
  1'-[1,2-di-(9Z,12Z-octadecadienoyl)-sn-glycero-3-phospho]-3'-[1-(9Z,12Z-octadecadienoyl)-sn-glycero-3-phospho]-glycerol + (9Z)-octadecenoyl-CoA = 1'-[1,2-di-(9Z,12Z-octadecadienoyl)-sn-glycero-3-phospho]-3'-[1-(9Z,12Z-octadecadienoyl)-2-(9Z-octadecenoyl)-sn-glycero-3-phospho]-glycerol + CoA [RHEA:43676]
  1'-[1,2-di-(9Z,12Z-octadecadienoyl)-sn-glycero-3-phospho]-3'-[1-(9Z,12Z-octadecadienoyl)-sn-glycero-3-phospho]-glycerol + hexadecanoyl-CoA = 1'-[1,2-di-(9Z,12Z-octadecadienoyl)-sn-glycero-3-phospho]-3'-[1-(9Z,12Z-octadecadienoyl)-2-hexadecanoyl-sn-glycero-3-phospho]-glycerol + CoA [RHEA:43680]
  1'-[1,2-di-(9Z,12Z-octadecadienoyl)-sn-glycero-3-phospho]-3'-[1-(9Z,12Z-octadecadienoyl)-sn-glycero-3-phospho]-glycerol + (9Z,12Z)-octadecadienoyl-CoA = 1',3'-bis-[1,2-di-(9Z,12Z-octadecadienoyl)-sn-glycero-3-phospho]-glycerol + CoA [RHEA:43672]
Member: enoyl-CoA hydratase (EC 4.2.1.17); long-chain-3-hydroxyacyl-CoA dehydrogenase (EC 1.1.1.211). Genes: HADHA (A0A5F8A3N5)
  a (3S)-3-hydroxyacyl-CoA = a (2E)-enoyl-CoA + H2O [RHEA:16105]
  a 4-saturated-(3S)-3-hydroxyacyl-CoA = a (3E)-enoyl-CoA + H2O [RHEA:20724]
  (3S)-hydroxyhexadecanoyl-CoA + NAD(+) = 3-oxohexadecanoyl-CoA + NADH + H(+) [RHEA:31159]
  (3S)-hydroxydecanoyl-CoA + NAD(+) = 3-oxodecanoyl-CoA + NADH + H(+) [RHEA:31187]
  (3S)-hydroxyoctanoyl-CoA + NAD(+) = 3-oxooctanoyl-CoA + NADH + H(+) [RHEA:31195]
  (3S)-hydroxyhexadecanoyl-CoA = (2E)-hexadecenoyl-CoA + H2O [RHEA:31163]
  (3S)-hydroxyoctanoyl-CoA = (2E)-octenoyl-CoA + H2O [RHEA:31199]
  (3S)-3-hydroxydodecanoyl-CoA = (2E)-dodecenoyl-CoA + H2O [RHEA:31075]
  (3S)-hydroxytetradecanoyl-CoA + NAD(+) = 3-oxotetradecanoyl-CoA + NADH + H(+) [RHEA:31167]
  (3S)-3-hydroxydodecanoyl-CoA + NAD(+) = 3-oxododecanoyl-CoA + NADH + H(+) [RHEA:31179]
  1'-[1,2-di-(9Z,12Z-octadecadienoyl)-sn-glycero-3-phospho]-3'-[1-(9Z,12Z-octadecadienoyl)-sn-glycero-3-phospho]-glycerol + (9Z)-octadecenoyl-CoA = 1'-[1,2-di-(9Z,12Z-octadecadienoyl)-sn-glycero-3-phospho]-3'-[1-(9Z,12Z-octadecadienoyl)-2-(9Z-octadecenoyl)-sn-glycero-3-phospho]-glycerol + CoA [RHEA:43676]
  1'-[1,2-di-(9Z,12Z-octadecadienoyl)-sn-glycero-3-phospho]-3'-[1-(9Z,12Z-octadecadienoyl)-sn-glycero-3-phospho]-glycerol + hexadecanoyl-CoA = 1'-[1,2-di-(9Z,12Z-octadecadienoyl)-sn-glycero-3-phospho]-3'-[1-(9Z,12Z-octadecadienoyl)-2-hexadecanoyl-sn-glycero-3-phospho]-glycerol + CoA [RHEA:43680]
  1'-[1,2-di-(9Z,12Z-octadecadienoyl)-sn-glycero-3-phospho]-3'-[1-(9Z,12Z-octadecadienoyl)-sn-glycero-3-phospho]-glycerol + (9Z,12Z)-octadecadienoyl-CoA = 1',3'-bis-[1,2-di-(9Z,12Z-octadecadienoyl)-sn-glycero-3-phospho]-glycerol + CoA [RHEA:43672]
  a long-chain (3S)-3-hydroxy fatty acyl-CoA + NAD(+) = a long-chain 3-oxo-fatty acyl-CoA + NADH + H(+) [RHEA:52656]
Member: enoyl-CoA hydratase (EC 4.2.1.17); 3-hydroxyacyl-CoA dehydrogenase (EC 1.1.1.35); Delta(3)-Delta(2)-enoyl-CoA isomerase (EC 5.3.3.8). Genes: EHHADH (A0A5F8A8A2)
  a (3S)-3-hydroxyacyl-CoA = a (2E)-enoyl-CoA + H2O [RHEA:16105]
  a (3S)-3-hydroxyacyl-CoA + NAD(+) = a 3-oxoacyl-CoA + NADH + H(+) [RHEA:22432]
  a 4-saturated-(3S)-3-hydroxyacyl-CoA = a (3E)-enoyl-CoA + H2O [RHEA:20724]
  a (3E)-enoyl-CoA = a 4-saturated (2E)-enoyl-CoA [RHEA:45228]
  a (3Z)-enoyl-CoA = a 4-saturated (2E)-enoyl-CoA [RHEA:45900]
  (3S)-hydroxyhexadecanoyl-CoA + NAD(+) = 3-oxohexadecanoyl-CoA + NADH + H(+) [RHEA:31159]
  (3S)-hydroxyhexanoyl-CoA = (2E)-hexenoyl-CoA + H2O [RHEA:30547]
  (3S)-hydroxydecanoyl-CoA = (2E)-decenoyl-CoA + H2O [RHEA:31191]
  (3S)-hydroxydecanoyl-CoA + NAD(+) = 3-oxodecanoyl-CoA + NADH + H(+) [RHEA:31187]
  (3E)-decenoyl-CoA = (2E)-decenoyl-CoA [RHEA:45752]
  (3E)-hexenoyl-CoA = (2E)-hexenoyl-CoA [RHEA:45736]
  (3S)-hydroxyhexadecanoyl-CoA = (2E)-hexadecenoyl-CoA + H2O [RHEA:31163]
  (3Z)-hexenoyl-CoA = (2E)-hexenoyl-CoA [RHEA:45748]
  (3E,5Z)-octadienoyl-CoA = (2E,5Z)-octadienoyl-CoA [RHEA:49932]
  (3E,5Z)-tetradecadienoyl-CoA = (2E,5Z)-tetradecadienoyl-CoA [RHEA:47464]
  (3S)-hydroxyhexadecanedioyl-CoA + NAD(+) = 3-oxohexadecanedioyl-CoA + NADH + H(+) [RHEA:40267]
  (2S,3S)-3-hydroxy-2-methylbutanoyl-CoA = (2E)-2-methylbut-2-enoyl-CoA + H2O [RHEA:31119]
  (2E)-hexadecenedioyl-CoA + H2O = (3S)-hydroxyhexadecanedioyl-CoA [RHEA:40259]
Member: enoyl-CoA hydratase (EC 4.2.1.17); 3-hydroxyacyl-CoA dehydrogenase (EC 1.1.1.35); Delta(3)-Delta(2)-enoyl-CoA isomerase (EC 5.3.3.8). Genes: EHHADH (F7GFA8)
  a (3S)-3-hydroxyacyl-CoA = a (2E)-enoyl-CoA + H2O [RHEA:16105]
  a (3S)-3-hydroxyacyl-CoA + NAD(+) = a 3-oxoacyl-CoA + NADH + H(+) [RHEA:22432]
  a 4-saturated-(3S)-3-hydroxyacyl-CoA = a (3E)-enoyl-CoA + H2O [RHEA:20724]
  a (3E)-enoyl-CoA = a 4-saturated (2E)-enoyl-CoA [RHEA:45228]
  a (3Z)-enoyl-CoA = a 4-saturated (2E)-enoyl-CoA [RHEA:45900]
  (3S)-hydroxyhexadecanoyl-CoA + NAD(+) = 3-oxohexadecanoyl-CoA + NADH + H(+) [RHEA:31159]
  (3S)-hydroxyhexanoyl-CoA = (2E)-hexenoyl-CoA + H2O [RHEA:30547]
  (3S)-hydroxydecanoyl-CoA = (2E)-decenoyl-CoA + H2O [RHEA:31191]
  (3S)-hydroxydecanoyl-CoA + NAD(+) = 3-oxodecanoyl-CoA + NADH + H(+) [RHEA:31187]
  (3E)-decenoyl-CoA = (2E)-decenoyl-CoA [RHEA:45752]
  (3E)-hexenoyl-CoA = (2E)-hexenoyl-CoA [RHEA:45736]
  (3S)-hydroxyhexadecanoyl-CoA = (2E)-hexadecenoyl-CoA + H2O [RHEA:31163]
  (3E,5Z)-tetradecadienoyl-CoA = (2E,5Z)-tetradecadienoyl-CoA [RHEA:47464]
  (3E,5Z)-octadienoyl-CoA = (2E,5Z)-octadienoyl-CoA [RHEA:49932]
  (3Z)-hexenoyl-CoA = (2E)-hexenoyl-CoA [RHEA:45748]
  (2S,3S)-3-hydroxy-2-methylbutanoyl-CoA = (2E)-2-methylbut-2-enoyl-CoA + H2O [RHEA:31119]
  (2E)-hexadecenedioyl-CoA + H2O = (3S)-hydroxyhexadecanedioyl-CoA [RHEA:40259]
  (3S)-hydroxyhexadecanedioyl-CoA + NAD(+) = 3-oxohexadecanedioyl-CoA + NADH + H(+) [RHEA:40267]
Member: enoyl-CoA hydratase (EC 4.2.1.17); 3-hydroxyacyl-CoA dehydrogenase (EC 1.1.1.35); Delta(3)-Delta(2)-enoyl-CoA isomerase (EC 5.3.3.8). Genes: EHHADH (A0A5F8AJN1)
  a (3S)-3-hydroxyacyl-CoA = a (2E)-enoyl-CoA + H2O [RHEA:16105]
  a (3S)-3-hydroxyacyl-CoA + NAD(+) = a 3-oxoacyl-CoA + NADH + H(+) [RHEA:22432]
  a 4-saturated-(3S)-3-hydroxyacyl-CoA = a (3E)-enoyl-CoA + H2O [RHEA:20724]
  a (3E)-enoyl-CoA = a 4-saturated (2E)-enoyl-CoA [RHEA:45228]
  a (3Z)-enoyl-CoA = a 4-saturated (2E)-enoyl-CoA [RHEA:45900]
  (3S)-hydroxyhexadecanoyl-CoA + NAD(+) = 3-oxohexadecanoyl-CoA + NADH + H(+) [RHEA:31159]
  (3S)-hydroxyhexanoyl-CoA = (2E)-hexenoyl-CoA + H2O [RHEA:30547]
  (3S)-hydroxydecanoyl-CoA = (2E)-decenoyl-CoA + H2O [RHEA:31191]
  (3S)-hydroxydecanoyl-CoA + NAD(+) = 3-oxodecanoyl-CoA + NADH + H(+) [RHEA:31187]
  (3E)-decenoyl-CoA = (2E)-decenoyl-CoA [RHEA:45752]
  (3E)-hexenoyl-CoA = (2E)-hexenoyl-CoA [RHEA:45736]
  (3S)-hydroxyhexadecanoyl-CoA = (2E)-hexadecenoyl-CoA + H2O [RHEA:31163]
  (3E,5Z)-tetradecadienoyl-CoA = (2E,5Z)-tetradecadienoyl-CoA [RHEA:47464]
  (3E,5Z)-octadienoyl-CoA = (2E,5Z)-octadienoyl-CoA [RHEA:49932]
  (3Z)-hexenoyl-CoA = (2E)-hexenoyl-CoA [RHEA:45748]
  (2E)-hexadecenedioyl-CoA + H2O = (3S)-hydroxyhexadecanedioyl-CoA [RHEA:40259]
  (3S)-hydroxyhexadecanedioyl-CoA + NAD(+) = 3-oxohexadecanedioyl-CoA + NADH + H(+) [RHEA:40267]
  (2S,3S)-3-hydroxy-2-methylbutanoyl-CoA = (2E)-2-methylbut-2-enoyl-CoA + H2O [RHEA:31119]
Member: carnitine O-octanoyltransferase (EC 2.3.1.137). Genes: CROT (F7GUY4)
  octanoyl-CoA + (R)-carnitine = O-octanoyl-(R)-carnitine + CoA [RHEA:17177]
  4,8-dimethylnonanoyl-CoA + (R)-carnitine = O-4,8-dimethylnonanoyl-(R)-carnitine + CoA [RHEA:44860]
Member: enoyl-CoA hydratase 2 (EC 4.2.1.119); (3R)-hydroxyacyl-CoA dehydrogenase (EC 1.1.1.n12); 3alpha,7alpha,12alpha-trihydroxy-5beta-cholest-24-enoyl-CoA hydratase (EC 4.2.1.107). Genes: HSD17B4 (A0A1D5RL19)
  a (3R)-3-hydroxyacyl-CoA = a (2E)-enoyl-CoA + H2O [RHEA:26526]
  a (3R)-3-hydroxyacyl-CoA + NAD(+) = a 3-oxoacyl-CoA + NADH + H(+) [RHEA:32711]
  (24R,25R)-3alpha,7alpha,12alpha,24-tetrahydroxy-5beta-cholestan-26-oyl-CoA = (24E)-3alpha,7alpha,12alpha-trihydroxy-5beta-cholest-24-en-26-oyl-CoA + H2O [RHEA:18933]
  (3R)-3-hydroxydecanoyl-CoA + NAD(+) = 3-oxodecanoyl-CoA + NADH + H(+) [RHEA:45832]
  (3R)-hydroxyhexadecanedioyl-CoA + NAD(+) = 3-oxohexadecanedioyl-CoA + NADH + H(+) [RHEA:40263]
  (3R)-hydroxyoctanoyl-CoA + NAD(+) = 3-oxooctanoyl-CoA + NADH + H(+) [RHEA:40191]
  (3R)-3-hydroxydecanoyl-CoA = (2E)-decenoyl-CoA + H2O [RHEA:45992]
  (24R,25R)-3alpha,7alpha,12alpha,24-tetrahydroxy-5beta-cholestan-26-oyl-CoA + NAD(+) = 3alpha,7alpha,12alpha-trihydroxy-24-oxo-5beta-cholestan-26-oyl-CoA + NADH + H(+) [RHEA:47088]
  (2E)-octenoyl-CoA + H2O = (3R)-hydroxyoctanoyl-CoA [RHEA:40187]
  (3R)-hydroxyhexadecanoyl-CoA = (2E)-hexadecenoyl-CoA + H2O [RHEA:39159]
  (2E)-hexadecenedioyl-CoA + H2O = (3R)-hydroxyhexadecanedioyl-CoA [RHEA:40255]
  (3R)-hydroxyhexadecanoyl-CoA + NAD(+) = 3-oxohexadecanoyl-CoA + NADH + H(+) [RHEA:40243]
Member: enoyl-CoA hydratase 2 (EC 4.2.1.119); (3R)-hydroxyacyl-CoA dehydrogenase (EC 1.1.1.n12); 3alpha,7alpha,12alpha-trihydroxy-5beta-cholest-24-enoyl-CoA hydratase (EC 4.2.1.107). Genes: HSD17B4 (F6UA48)
  a (3R)-3-hydroxyacyl-CoA = a (2E)-enoyl-CoA + H2O [RHEA:26526]
  a (3R)-3-hydroxyacyl-CoA + NAD(+) = a 3-oxoacyl-CoA + NADH + H(+) [RHEA:32711]
  (2E)-octenoyl-CoA + H2O = (3R)-hydroxyoctanoyl-CoA [RHEA:40187]
  (3R)-hydroxyhexadecanoyl-CoA = (2E)-hexadecenoyl-CoA + H2O [RHEA:39159]
  (3R)-3-hydroxydecanoyl-CoA = (2E)-decenoyl-CoA + H2O [RHEA:45992]
  (3R)-hydroxyhexadecanoyl-CoA + NAD(+) = 3-oxohexadecanoyl-CoA + NADH + H(+) [RHEA:40243]
  (24R,25R)-3alpha,7alpha,12alpha,24-tetrahydroxy-5beta-cholestan-26-oyl-CoA + NAD(+) = 3alpha,7alpha,12alpha-trihydroxy-24-oxo-5beta-cholestan-26-oyl-CoA + NADH + H(+) [RHEA:47088]
  (3R)-hydroxyhexadecanedioyl-CoA + NAD(+) = 3-oxohexadecanedioyl-CoA + NADH + H(+) [RHEA:40263]
  (3R)-3-hydroxydecanoyl-CoA + NAD(+) = 3-oxodecanoyl-CoA + NADH + H(+) [RHEA:45832]
  (3R)-hydroxyoctanoyl-CoA + NAD(+) = 3-oxooctanoyl-CoA + NADH + H(+) [RHEA:40191]
  (2E)-hexadecenedioyl-CoA + H2O = (3R)-hydroxyhexadecanedioyl-CoA [RHEA:40255]
  (24R,25R)-3alpha,7alpha,12alpha,24-tetrahydroxy-5beta-cholestan-26-oyl-CoA = (24E)-3alpha,7alpha,12alpha-trihydroxy-5beta-cholest-24-en-26-oyl-CoA + H2O [RHEA:18933]
Member: enoyl-CoA hydratase 2 (EC 4.2.1.119); (3R)-hydroxyacyl-CoA dehydrogenase (EC 1.1.1.n12); 3alpha,7alpha,12alpha-trihydroxy-5beta-cholest-24-enoyl-CoA hydratase (EC 4.2.1.107). Genes: HSD17B4 (H9Z8E0)
  a (3R)-3-hydroxyacyl-CoA = a (2E)-enoyl-CoA + H2O [RHEA:26526]
  a (3R)-3-hydroxyacyl-CoA + NAD(+) = a 3-oxoacyl-CoA + NADH + H(+) [RHEA:32711]
  (3R)-hydroxyoctanoyl-CoA + NAD(+) = 3-oxooctanoyl-CoA + NADH + H(+) [RHEA:40191]
  (3R)-3-hydroxydecanoyl-CoA + NAD(+) = 3-oxodecanoyl-CoA + NADH + H(+) [RHEA:45832]
  (2E)-octenoyl-CoA + H2O = (3R)-hydroxyoctanoyl-CoA [RHEA:40187]
  (24R,25R)-3alpha,7alpha,12alpha,24-tetrahydroxy-5beta-cholestan-26-oyl-CoA = (24E)-3alpha,7alpha,12alpha-trihydroxy-5beta-cholest-24-en-26-oyl-CoA + H2O [RHEA:18933]
  (3R)-hydroxyhexadecanoyl-CoA + NAD(+) = 3-oxohexadecanoyl-CoA + NADH + H(+) [RHEA:40243]
  (3R)-3-hydroxydecanoyl-CoA = (2E)-decenoyl-CoA + H2O [RHEA:45992]
  (2E)-hexadecenedioyl-CoA + H2O = (3R)-hydroxyhexadecanedioyl-CoA [RHEA:40255]
  (3R)-hydroxyhexadecanoyl-CoA = (2E)-hexadecenoyl-CoA + H2O [RHEA:39159]
  (3R)-hydroxyhexadecanedioyl-CoA + NAD(+) = 3-oxohexadecanedioyl-CoA + NADH + H(+) [RHEA:40263]
  (24R,25R)-3alpha,7alpha,12alpha,24-tetrahydroxy-5beta-cholestan-26-oyl-CoA + NAD(+) = 3alpha,7alpha,12alpha-trihydroxy-24-oxo-5beta-cholestan-26-oyl-CoA + NADH + H(+) [RHEA:47088]
Member: enoyl-CoA hydratase 2 (EC 4.2.1.119); (3R)-hydroxyacyl-CoA dehydrogenase (EC 1.1.1.n12); 3alpha,7alpha,12alpha-trihydroxy-5beta-cholest-24-enoyl-CoA hydratase (EC 4.2.1.107). Genes: HSD17B4 (A0A1D5QAR0)
  a (3R)-3-hydroxyacyl-CoA = a (2E)-enoyl-CoA + H2O [RHEA:26526]
  a (3R)-3-hydroxyacyl-CoA + NAD(+) = a 3-oxoacyl-CoA + NADH + H(+) [RHEA:32711]
  (2E)-hexadecenedioyl-CoA + H2O = (3R)-hydroxyhexadecanedioyl-CoA [RHEA:40255]
  (3R)-3-hydroxydecanoyl-CoA = (2E)-decenoyl-CoA + H2O [RHEA:45992]
  (3R)-hydroxyoctanoyl-CoA + NAD(+) = 3-oxooctanoyl-CoA + NADH + H(+) [RHEA:40191]
  (2E)-octenoyl-CoA + H2O = (3R)-hydroxyoctanoyl-CoA [RHEA:40187]
  (3R)-3-hydroxydecanoyl-CoA + NAD(+) = 3-oxodecanoyl-CoA + NADH + H(+) [RHEA:45832]
  (3R)-hydroxyhexadecanoyl-CoA + NAD(+) = 3-oxohexadecanoyl-CoA + NADH + H(+) [RHEA:40243]
  (24R,25R)-3alpha,7alpha,12alpha,24-tetrahydroxy-5beta-cholestan-26-oyl-CoA = (24E)-3alpha,7alpha,12alpha-trihydroxy-5beta-cholest-24-en-26-oyl-CoA + H2O [RHEA:18933]
  (24R,25R)-3alpha,7alpha,12alpha,24-tetrahydroxy-5beta-cholestan-26-oyl-CoA + NAD(+) = 3alpha,7alpha,12alpha-trihydroxy-24-oxo-5beta-cholestan-26-oyl-CoA + NADH + H(+) [RHEA:47088]
  (3R)-hydroxyhexadecanoyl-CoA = (2E)-hexadecenoyl-CoA + H2O [RHEA:39159]
  (3R)-hydroxyhexadecanedioyl-CoA + NAD(+) = 3-oxohexadecanedioyl-CoA + NADH + H(+) [RHEA:40263]
Member: enoyl-CoA hydratase 2 (EC 4.2.1.119); (3R)-hydroxyacyl-CoA dehydrogenase (EC 1.1.1.n12); 3alpha,7alpha,12alpha-trihydroxy-5beta-cholest-24-enoyl-CoA hydratase (EC 4.2.1.107). Genes: HSD17B4 (A0A1D5QNT2)
  a (3R)-3-hydroxyacyl-CoA = a (2E)-enoyl-CoA + H2O [RHEA:26526]
  a (3R)-3-hydroxyacyl-CoA + NAD(+) = a 3-oxoacyl-CoA + NADH + H(+) [RHEA:32711]
  (3R)-3-hydroxydecanoyl-CoA = (2E)-decenoyl-CoA + H2O [RHEA:45992]
  (2E)-hexadecenedioyl-CoA + H2O = (3R)-hydroxyhexadecanedioyl-CoA [RHEA:40255]
  (3R)-hydroxyhexadecanoyl-CoA + NAD(+) = 3-oxohexadecanoyl-CoA + NADH + H(+) [RHEA:40243]
  (24R,25R)-3alpha,7alpha,12alpha,24-tetrahydroxy-5beta-cholestan-26-oyl-CoA + NAD(+) = 3alpha,7alpha,12alpha-trihydroxy-24-oxo-5beta-cholestan-26-oyl-CoA + NADH + H(+) [RHEA:47088]
  (3R)-hydroxyhexadecanoyl-CoA = (2E)-hexadecenoyl-CoA + H2O [RHEA:39159]
  (3R)-hydroxyoctanoyl-CoA + NAD(+) = 3-oxooctanoyl-CoA + NADH + H(+) [RHEA:40191]
  (2E)-octenoyl-CoA + H2O = (3R)-hydroxyoctanoyl-CoA [RHEA:40187]
  (3R)-hydroxyhexadecanedioyl-CoA + NAD(+) = 3-oxohexadecanedioyl-CoA + NADH + H(+) [RHEA:40263]
  (3R)-3-hydroxydecanoyl-CoA + NAD(+) = 3-oxodecanoyl-CoA + NADH + H(+) [RHEA:45832]
  (24R,25R)-3alpha,7alpha,12alpha,24-tetrahydroxy-5beta-cholestan-26-oyl-CoA = (24E)-3alpha,7alpha,12alpha-trihydroxy-5beta-cholest-24-en-26-oyl-CoA + H2O [RHEA:18933]
Member. Genes: HADHA (F7FRK6)
  (3S)-hydroxyhexadecanoyl-CoA + NAD(+) = 3-oxohexadecanoyl-CoA + NADH + H(+) [RHEA:31159]
  (3S)-hydroxydecanoyl-CoA + NAD(+) = 3-oxodecanoyl-CoA + NADH + H(+) [RHEA:31187]
  (3S)-hydroxyhexadecanoyl-CoA = (2E)-hexadecenoyl-CoA + H2O [RHEA:31163]
Member. Genes: CPT1C (H9F051), CPT1A (H9FIB4)
  4,8-dimethylnonanoyl-CoA + (R)-carnitine = O-4,8-dimethylnonanoyl-(R)-carnitine + CoA [RHEA:44860]
Member. Genes: ECH1 (H9FQW6), HNRNPL (A0A5F8A1A9)
  (3E,5Z,8Z,11Z,14Z)-eicosapentaenoyl-CoA = (2E,4E,8Z,11Z,14Z)-eicosapentaenoyl-CoA [RHEA:45224]
  (3E,5Z)-octadienoyl-CoA = (2E,4E)-octadienoyl-CoA [RHEA:45244]
Member. Genes: HNRNPL (A0A5F7ZX90)
  (3E,5Z)-octadienoyl-CoA = (2E,4E)-octadienoyl-CoA [RHEA:45244]
  (3E,5Z,8Z,11Z,14Z)-eicosapentaenoyl-CoA = (2E,4E,8Z,11Z,14Z)-eicosapentaenoyl-CoA [RHEA:45224]
Other members. Genes: CPT1C (F7G7U0), CPT2 (A0A5F7ZV11)
